Organism: Xylona heveae TC161. Proteins placed by automatic annotation (unreviewed entries).

Sub-pathway: (S)-malate from isocitrate
Step 2 of 2: malate synthase (EC 2.3.3.9). Genes: L228DRAFT_213081 (A0A165FCW6)
  glyoxylate + acetyl-CoA + H2O = (S)-malate + CoA + H(+) [RHEA:18181]

Pathway: glyoxylate cycle (carbohydrate metabolism) in Xylona heveae TC161.
